Pathway: Quorum sensing - Paulownia witches'-broom phytoplasma
KEGG pathway pwp02024
Organism: Paulownia witches'-broom phytoplasma (Prokaryotes > Bacteria > Mycoplasmatota > Phytoplasma)
Derived from the reference map by orthology, which does not show that the pathway is active here.
Class: Cellular Processes > Cellular community - prokaryotes

## Genes
* HGD80_03240: ABC transporter permease [K15581]
* HGD80_04505: ABC transporter substrate-binding protein [K02035]
* HGD80_04510: ABC transporter substrate-binding protein [K02035]
* HGD80_04515: ABC transporter substrate-binding protein [K02035]
* HGD80_04520: ABC transporter substrate-binding protein [K02035]
* HGD80_04525: ABC transporter substrate-binding protein [K02035]
* HGD80_04530: ABC transporter substrate-binding protein [K02035]
* HGD80_04535: ABC transporter substrate-binding protein [K02035]
* HGD80_04540: ABC transporter substrate-binding protein [K02035]
* HGD80_04545: ABC transporter substrate-binding protein [K02035]
* HGD80_04550: ABC transporter substrate-binding protein [K02035]
* HGD80_04555: ABC transporter ATP-binding protein [K02031]
* HGD80_04560: ABC transporter ATP-binding protein [K02032]
* secY (HGD80_00055): preprotein translocase subunit SecY [K03076]
* secA (HGD80_00810): preprotein translocase subunit SecA [K03070; EC 7.4.2.8]
* ftsY (HGD80_02215): signal recognition particle-docking protein FtsY [K03110]
* ffh (HGD80_02210): signal recognition particle protein [K03106; EC 3.6.5.4]
